Molybdopterin biosynthesis in Cucurbita maxima

Class: Cofactor biosynthesis. Proteins placed by automatic annotation (unreviewed entries).

Member: molybdopterin synthase (EC 2.8.1.12). Genes: LOC111490770 (A0A6J1K163)
  2 [molybdopterin-synthase sulfur-carrier protein]-C-terminal-Gly-aminoethanethioate + cyclic pyranopterin phosphate + H2O = molybdopterin + 2 [molybdopterin-synthase sulfur-carrier protein]-C-terminal Gly-Gly + 2 H(+) [RHEA:26333]
Member: molybdopterin molybdotransferase (EC 2.10.1.1); molybdopterin adenylyltransferase (EC 2.7.7.75). Genes: LOC111485401 (A0A6J1JIH2)
  adenylyl-molybdopterin + molybdate = Mo-molybdopterin + AMP + H(+) [RHEA:35047]
  molybdopterin + ATP + H(+) = adenylyl-molybdopterin + diphosphate [RHEA:31331]
Member: molybdopterin-synthase adenylyltransferase (EC 2.7.7.80); molybdopterin synthase sulfurtransferase (EC 2.8.1.11). Genes: LOC111500309 (A0A6J1L1Q9)
  [molybdopterin-synthase sulfur-carrier protein]-C-terminal Gly-Gly + ATP + H(+) = [molybdopterin-synthase sulfur-carrier protein]-C-terminal Gly-Gly-AMP + diphosphate [RHEA:43616]
  [molybdopterin-synthase sulfur-carrier protein]-C-terminal Gly-Gly-AMP + S-sulfanyl-L-cysteinyl-[cysteine desulfurase] + AH2 = [molybdopterin-synthase sulfur-carrier protein]-C-terminal-Gly-aminoethanethioate + L-cysteinyl-[cysteine desulfurase] + A + AMP + 2 H(+) [RHEA:48612]
Member: cyclic pyranopterin monophosphate synthase (EC 4.6.1.17). Genes: LOC111498172 (A0A6J1KS70)
  (8S)-3',8-cyclo-7,8-dihydroguanosine 5'-triphosphate = cyclic pyranopterin phosphate + diphosphate [RHEA:49580]
Member: cyclic pyranopterin monophosphate synthase (EC 4.6.1.17); GTP 3',8-cyclase (EC 4.1.99.22). Genes: LOC111488399 (A0A6J1JN67)
  (8S)-3',8-cyclo-7,8-dihydroguanosine 5'-triphosphate = cyclic pyranopterin phosphate + diphosphate [RHEA:49580]
  GTP + AH2 + S-adenosyl-L-methionine = (8S)-3',8-cyclo-7,8-dihydroguanosine 5'-triphosphate + 5'-deoxyadenosine + L-methionine + A + H(+) [RHEA:49576]
Other members. Genes: LOC111471951 (A0A6J1ICY6)
